Gut microbiome atlas model msp_0743: Reactions with no subsystem (part 3 of 3)
Organism: unclassified Bacteroidales (metagenomic species pangenome msp_0743)
423 reactions.

423. ribonucleoside-triphosphate reductase (CTP) (flavodoxin) (rxn09237)
   CTP + flavodoxin (reduced) <=> H2O + dCTP + flavodoxin (oxidized)  (cytosol)